pAo (panAsp-GEM): Transport, mitochondrial membrane
Organism: Aspergillus oryzae
56 reactions and 8 genes.

reaction | equation | compartment | EC | gene rule | PMID
CO2 mitochondrial membrane transport | CO2 [cytoplasm] <=> CO2 [mitochondrion] | several | - | - | -
H2O mitochondrial membrane transport | H2O [cytoplasm] <=> H2O [mitochondrion] | several | - | - | -
O2 mitochondrial membrane transport | oxygen [cytoplasm] <=> oxygen [mitochondrion] | several | - | - | -
Mitochondrial phosphate carrier | phosphate [cytoplasm] <=> phosphate [mitochondrion] | several | - | cluster_496 or cluster_5290 or cluster_6757 | -
NH3 mitochondrial membrane transport | NH3 [cytoplasm] <=> NH3 [mitochondrion] | several | - | - | -
Mitochondrial ornithine carrier | L-ornithine [cytoplasm] <=> L-ornithine [mitochondrion] | several | - | - | -
Phosphatidate mitochondrial membrane transport | phosphatidate [cytoplasm] => phosphatidate [mitochondrion] | several | - | - | -
Mitochondrial 2-Oxoisovalerate carrier | (R)-3-methyl-2-oxobutanoate [cytoplasm] <=> (R)-3-methyl-2-oxobutanoate [mitochondrion] | several | - | - | -
Mitochondrial 2-Isopropylmalate carrier | 2-isopropylmalate [cytoplasm] <=> 2-isopropylmalate [mitochondrion] | several | - | - | -
Mitochondrial 2-keto-3-methyl-valerate carrier | 2-keto-3-methyl-valerate [cytoplasm] <=> 2-keto-3-methyl-valerate [mitochondrion] | several | - | - | -
Mitochondrial L-Threonine carrier | L-threonine [mitochondrion] <=> L-threonine [cytoplasm] | several | - | - | -
3-Carboxy-4-methyl-2-oxopentanoate mitochondrial membrane transport | (2S)-2-isopropyl-3-oxosuccinate [mitochondrion] <=> (2S)-2-isopropyl-3-oxosuccinate [cytoplasm] | several | - | - | -
Carbamoyl phosphate mitochondrial membrane transport | carbamoyl phosphate [mitochondrion] <=> carbamoyl phosphate [cytoplasm] | several | - | - | -
L-Kynurenine mitochondrial membrane transport | L-kynurenine [mitochondrion] <=> L-kynurenine [cytoplasm] | several | - | - | -
3-Hydroxykynurenine mitochondrial membrane transport | 3-hydroxykynurenine [mitochondrion] <=> 3-hydroxykynurenine [cytoplasm] | several | - | - | -
Dihydroorotate mitochondrial membrane transport | (S)-dihydroorotate [mitochondrion] <=> (S)-dihydroorotate [cytoplasm] | several | - | - | -
Orotate mitochondrial membrane transport | orotate [mitochondrion] <=> orotate [cytoplasm] | several | - | - | -
Tetrahydrofolate mitochondrial membrane transport | tetrahydrofolate [cytoplasm] <=> tetrahydrofolate [mitochondrion] | several | - | - | -
Formyltetrahydrofolate mitochondrial membrane transport | 10-formyltetrahydrofolate [cytoplasm] <=> 10-formyltetrahydrofolate [mitochondrion] | several | - | - | -
5,10-Methylenetetrahydrofolate mitochondrial membrane transport | 5,10-methylenetetrahydrofolate [cytoplasm] <=> 5,10-methylenetetrahydrofolate [mitochondrion] | several | - | - | -
5,10-Methenyltetrahydrofolate mitochondrial membrane transport | 5,10-methenyltetrahydrofolate [mitochondrion] <=> 5,10-methenyltetrahydrofolate [cytoplasm] | several | - | - | -
Ethanol mitochondrial membrane transport | ethanol [cytoplasm] <=> ethanol [mitochondrion] | several | - | - | -
Acetate mitochondrial membrane transport | acetate [cytoplasm] <=> acetate [mitochondrion] | several | - | - | -
Acetaldehyde mitochondrial membrane transport | acetaldehyde [cytoplasm] <=> acetaldehyde [mitochondrion] | several | - | - | -
Formate mitochondrial membrane transport | formate [cytoplasm] <=> formate [mitochondrion] | several | - | - | -
Mitochondrial pyruvate carrier | pyruvate [cytoplasm] => pyruvate [mitochondrion] | several | - | - | -
2-oxoglutarate mitochondrial membrane transport | 2-oxoglutarate [mitochondrion] <=> 2-oxoglutarate [cytoplasm] | several | - | - | -
Fumarate mitochondrial membrane transport | fumarate [mitochondrion] <=> fumarate [cytoplasm] | several | - | - | -
Isocitrate mitochondrial membrane transport | isocitrate [mitochondrion] <=> isocitrate [cytoplasm] | several | - | - | -
Citrate transport protein | citrate [cytoplasm] + isocitrate [mitochondrion] <=> isocitrate [cytoplasm] + citrate [mitochondrion] | several | - | cluster_4168 | -
Citrate/malate mitochondrial membrane transport | (S)-malate [cytoplasm] + citrate [mitochondrion] => citrate [cytoplasm] + (S)-malate [mitochondrion] | several | - | - | -
Malate mitochondrial membrane transport | (S)-malate [mitochondrion] <=> (S)-malate [cytoplasm] | several | - | - | -
Isocitrate/malate mitochondrial membrane transport | (S)-malate [cytoplasm] + isocitrate [mitochondrion] => isocitrate [cytoplasm] + (S)-malate [mitochondrion] | several | - | - | -
Dicarboxylate carrier | (S)-malate [cytoplasm] + succinate [mitochondrion] <=> succinate [cytoplasm] + (S)-malate [mitochondrion] | several | - | cluster_5364 | -
Succinate mitochondrial membrane transport | succinate [mitochondrion] <=> succinate [cytoplasm] | several | - | - | -
Succinate/fumarate antiporter | succinate [cytoplasm] + fumarate [mitochondrion] => fumarate [cytoplasm] + succinate [mitochondrion] | several | - | cluster_1516 | -
Dicarboxylate carrier | succinate [cytoplasm] + phosphate [mitochondrion] => phosphate [cytoplasm] + succinate [mitochondrion] | several | - | cluster_5364 | -
Dicarboxylate carrier | (S)-malate [cytoplasm] + phosphate [mitochondrion] <=> phosphate [cytoplasm] + (S)-malate [mitochondrion] | several | - | cluster_5364 | -
Citrate transport protein | citrate [cytoplasm] + (S)-malate [mitochondrion] <=> (S)-malate [cytoplasm] + citrate [mitochondrion] | several | - | cluster_4168 | -
Citrate mitochondrial membrane transport | citrate [mitochondrion] <=> citrate [cytoplasm] | several | - | - | -
Citrate transport protein | citrate [cytoplasm] + phosphoenolpyruvate [mitochondrion] <=> phosphoenolpyruvate [cytoplasm] + citrate [mitochondrion] | several | - | cluster_4168 | -
Mitochondrial oxaloacetate carrier | oxaloacetate [cytoplasm] <=> oxaloacetate [mitochondrion] | several | - | cluster_10192 | -
Glutamate carrier | L-glutamate [cytoplasm] <=> L-glutamate [mitochondrion] | several | - | - | -
Mitochondrial ADP/ATP carrier proteins | ADP [cytoplasm] + phosphate [cytoplasm] + ATP [mitochondrion] => ATP [cytoplasm] + ADP [mitochondrion] + phosphate [mitochondrion] | several | - | cluster_13020 | -
S-Adenosyl-L-methionine mitochondrial membrane transport | S-adenosyl-L-methionine [cytoplasm] <=> S-adenosyl-L-methionine [mitochondrion] | several | - | - | -
S-Adenosyl-L-homocysteine mitochondrial membrane transport | S-adenosyl-L-homocysteine [cytoplasm] <=> S-adenosyl-L-homocysteine [mitochondrion] | several | - | - | -
Glycine mitochondrial membrane transport | glycine [mitochondrion] <=> glycine [cytoplasm] | several | - | - | -
Serine mitochondrial membrane transport | L-serine [mitochondrion] <=> L-serine [cytoplasm] | several | - | - | -
Isoleucine mitochondrial membrane transport | L-isoleucine [mitochondrion] <=> L-isoleucine [cytoplasm] | several | - | - | -
Valine mitochondrial membrane transport | L-valine [mitochondrion] <=> L-valine [cytoplasm] | several | - | - | -
Leucine mitochondrial membrane transport | L-leucine [mitochondrion] <=> L-leucine [cytoplasm] | several | - | - | -
Citrulline mitochondrial membrane transport | L-citrulline [mitochondrion] <=> L-citrulline [cytoplasm] | several | - | - | -
FAD transport protein | FAD [cytoplasm] + FMN [mitochondrion] => FMN [cytoplasm] + FAD [mitochondrion] | several | - | - | -
(S)-3-Hydroxy-3-methylglutaryl-CoA mitochondrial membrane transport | (S)-3-hydroxy-3-methylglutaryl-CoA [cytoplasm] <=> (S)-3-hydroxy-3-methylglutaryl-CoA [mitochondrion] | several | - | - | -
Dihydrofolate mitochondrial membrane transport | dihydrofolate [cytoplasm] <=> dihydrofolate [mitochondrion] | several | - | - | -
Propanoate mitochondria membrane transporter | propionate [cytoplasm] <=> propionate [mitochondrion] | several | - | - | -